Organism: Triticum aestivum
Source: MapMan bin assignment (PLAZA 5.0)

Genes assigned to this bin (8):
LOC123042707, LOC123050603, LOC123074325, LOC123091363, LOC123181153, LOC123183044, LOC123186560, TraesCS3A03G0335100

MapMan bin: Cell wall organisation > cellulose > cellulose modification > class-C endo-1,4-beta-glucanase
Identifier: 21.1.3.2
Parent bin: Cell wall organisation > cellulose > cellulose modification
